A KEGG organism pathway
Organism: Leptospira interrogans serovar Copenhageni (Prokaryotes > Bacteria > Spirochaetota > Leptospira)
Genes are placed on KEGG's reference pathway by orthology. The organism may not use every step.

[Reaction sequence 1 (genes listed for only part of it)]
1) Acetyl-CoA => Acetoacetyl-CoA. 2 Acetyl-CoA <=> CoA + Acetoacetyl-CoA (R00238, EC 2.3.1.9). Catalysed by acetyl-CoA C-acetyltransferase: LIC_10974, LIC_13301.
2) Acetoacetyl-CoA => (R)-3-Hydroxybutanoyl-CoA. Reaction R01977. No gene is listed for this step.
3) (R)-3-Hydroxybutanoyl-CoA => Crotonoyl-CoA. (R)-3-Hydroxybutanoyl-CoA <=> Crotonoyl-CoA + H2O (R03027, EC 4.2.1.55). Catalysed by 3-hydroxybutyryl-CoA dehydratase: LIC_13280.
4) Crotonoyl-CoA => (2S)-Ethylmalonyl-CoA. (2S)-Ethylmalonyl-CoA + NADP+ <=> Crotonoyl-CoA + CO2 + NADPH + H+ (R09291, EC 1.3.1.85). Catalysed by crotonyl-CoA carboxylase/reductase: LIC_10253.
5) (2S)-Ethylmalonyl-CoA => (2R)-Ethylmalonyl-CoA. Reaction R09979. No gene is listed for this step.
6) (2R)-Ethylmalonyl-CoA <=> (2S)-Methylsuccinyl-CoA (R09292, EC 5.4.99.63). Catalysed by ethylmalonyl-CoA mutase: mcm2 (LIC_20058).
7) (2S)-Methylsuccinyl-CoA => 2-Methylfumaryl-CoA. (2S)-Methylsuccinyl-CoA + Electron-transferring flavoprotein <=> 2-Methylfumaryl-CoA + Reduced electron-transferring flavoprotein (R09293, EC 1.3.8.12). Catalysed by (2S)-methylsuccinyl-CoA dehydrogenase: LIC_13009.
8) 2-Methylfumaryl-CoA => L-erythro-3-Methylmalyl-CoA. L-erythro-3-Methylmalyl-CoA <=> 2-Methylfumaryl-CoA + H2O (R05076, EC 4.2.1.148). Catalysed by 2-methylfumaryl-CoA hydratase: maoC (LIC_11359).
9) L-erythro-3-Methylmalyl-CoA => Propanoyl-CoA + Glyoxylate. Reaction R00934. No gene is listed for this step.
10) Glyoxylate <=> L-Malyl-CoA. Reaction R00473. No gene is listed for this step.
11) L-Malyl-CoA => (S)-Malate. Reaction R10612. No gene is listed for this step.
12) From the product of step 9: Propanoyl-CoA => (S)-Methylmalonyl-CoA. Reaction R01859. No gene is listed for this step.
13) (S)-Methylmalonyl-CoA => (R)-Methylmalonyl-CoA. Reaction R02765. No gene is listed for this step.
14) (R)-Methylmalonyl-CoA <=> Succinyl-CoA (R00833, EC 5.4.99.2). Catalysed by methylmalonyl-CoA mutase: LIC_20208, mcmA (LIC_20209).

[Reaction sequence 2 (genes listed for only part of it)]
1) Acetyl-CoA + Oxaloacetate <=> Citrate. Citrate + CoA <=> Acetyl-CoA + H2O + Oxaloacetate (R00351, EC 2.3.3.1). Catalysed by citrate synthase: gltA (LIC_12829), LIC_12925.
2) Citrate <=> cis-Aconitate. Citrate <=> cis-Aconitate + H2O (R01325, EC 4.2.1.3). Catalysed by aconitate hydratase A / 2-methylisocitrate dehydratase: acnA (LIC_20249).
3) cis-Aconitate <=> Isocitrate. Isocitrate <=> cis-Aconitate + H2O (R01900, EC 4.2.1.3). Catalysed by aconitate hydratase A / 2-methylisocitrate dehydratase: acnA.
4) Isocitrate => Glyoxylate. Reaction R00479. No gene is listed for this step.
5) Acetyl-CoA + Glyoxylate => (S)-Malate. Reaction R00472 or R00473 then R10612. No gene is listed for this step.
6) (S)-Malate <=> Oxaloacetate. (S)-Malate + NAD+ <=> Oxaloacetate + NADH + H+ (R00342, EC 1.1.1.37). Catalysed by malate dehydrogenase: mdh (LIC_11781).

[Further reactions]
2-Phosphoglycolate => Glycolate. 2-Phosphoglycolate + H2O <=> Glycolate + Orthophosphate (R01334, EC 3.1.3.18). Catalysed by phosphoglycolate phosphatase: gph (LIC_11302).
Hydrogen peroxide => Oxygen. 2 Hydrogen peroxide <=> Oxygen + 2 H2O (R00009, EC 1.11.1.6). Catalysed by catalase: katE (LIC_12032).
Glycine => L-Serine. 5,10-Methylenetetrahydrofolate + Glycine + H2O <=> Tetrahydrofolate + L-Serine (R00945, EC 2.1.2.1). Catalysed by glycine hydroxymethyltransferase: glyA (LIC_12335).
Glycine => Ammonia. Glycine + Tetrahydrofolate + NAD+ <=> 5,10-Methylenetetrahydrofolate + Ammonia + CO2 + NADH + H+ (R01221, EC 1.4.1.27). Catalysed by glycine cleavage system P protein (glycine dehydrogenase): gcvP (LIC_10309); dihydrolipoyl dehydrogenase: LIC_11159, lpdA (LIC_12475); glycine cleavage system T protein (aminomethyltransferase): gcvT (LIC_10311); glycine cleavage system H protein: gcvH (LIC_10310).
L-Glutamate => L-Glutamine. ATP + L-Glutamate + Ammonia <=> ADP + Orthophosphate + L-Glutamine (R00253, EC 6.3.1.2). Catalysed by glutamine synthetase: glnA (LIC_12407).
D-Glycerate => 2-Phospho-D-glycerate. D-Glycerate + ATP <=> 2-Phospho-D-glycerate + ADP (R08572, EC 2.7.1.165). Catalysed by glycerate 2-kinase: LIC_11445.
Acetate => Acetyl-CoA. ATP + Acetate + CoA <=> AMP + Diphosphate + Acetyl-CoA (R00235, EC 6.2.1.1). Catalysed by acetyl-CoA synthetase: acsA (LIC_13404).

[Compounds on the reference map, across all species]
Oxygen; CO2; Ammonia; Pyruvate; Acetyl-CoA; L-Glutamate; 2-Oxoglutarate; Hydrogen peroxide; Acetate; Oxaloacetate; Glycine; Succinate; Glyoxylate; L-Aspartate; Formate; L-Glutamine; L-Serine; Succinyl-CoA; Propanoyl-CoA; Glycerone phosphate; Butanoyl-CoA; (S)-Malate; Citrate; Glycolate; Hydroxypyruvate; 3-Phospho-D-glycerate; Oxalate; D-Glycerate; Glycolaldehyde; Isocitrate; Oxalyl-CoA; Acetoacetyl-CoA; cis-Aconitate; meso-Tartaric acid; 2-Phospho-D-glycerate; (S)-Methylmalonyl-CoA; Formyl-CoA; Crotonoyl-CoA; Pentanoyl-CoA; (R,R)-Tartaric acid; Dihydroxyfumarate; 2-Phosphoglycolate; 4-Hydroxy-2-oxoglutarate; 2-Hydroxy-3-oxopropanoate; D-Ribulose 1,5-bisphosphate; (R)-Methylmalonyl-CoA; Ethylene glycol; Mesaconate; 3-Ethylmalate; 3-Oxalomalate; 3-Propylmalate; Formyl phosphate; 2-Hydroxy-3-oxoadipate; 2-Hydroxy-3-oxosuccinate; trans-2,3-Epoxysuccinate; (R)-3-Hydroxybutanoyl-CoA; L-threo-3-Methylaspartate; L-Malyl-CoA; Iminoaspartate; L-erythro-3-Methylmalyl-CoA; 2-Methylfumaryl-CoA; N-Formylderivatives; (2S)-Ethylmalonyl-CoA; (2S)-Methylsuccinyl-CoA; D-erythro-3-Hydroxyaspartate; (2R)-Ethylmalonyl-CoA; D-Ribulose 1-phosphate

This pathway is Glyoxylate and dicarboxylate metabolism - Leptospira interrogans serovar Copenhageni.
KEGG pathway lic00630
Class: Metabolism > Carbohydrate metabolism

[Modules complete in this genome]
Glycine cleavage system (M00621)

[Related pathways]
Glycolysis / Gluconeogenesis; Citrate cycle (TCA cycle); Pentose phosphate pathway; Ascorbate and aldarate metabolism; Fatty acid degradation; Purine metabolism; Alanine, aspartate and glutamate metabolism; Glycine, serine and threonine metabolism; Cysteine and methionine metabolism; Pyruvate metabolism; Carbon fixation by Calvin cycle; Vitamin B6 metabolism; Nitrogen metabolism
